Organism: Candidatus Avelusimicrobium gallicola. Proteins placed by automatic annotation (unreviewed entries).

Sub-pathway: CDP-diacylglycerol from sn-glycerol 3-phosphate
Step 3 of 3: phosphatidate cytidylyltransferase (EC 2.7.7.41). Genes: B5F75_03370 (A0A1Y4DCZ8)
  a 1,2-diacyl-sn-glycero-3-phosphate + CTP + H(+) = a CDP-1,2-diacyl-sn-glycerol + diphosphate [RHEA:16229]

Pathway: CDP-diacylglycerol biosynthesis (phospholipid metabolism) in Candidatus Avelusimicrobium gallicola.
